Organism: Melaminivora suipulveris SC2-9, genome GCF_003008575.1 (Betaproteobacteria); 2 of 3 orthologous groups of one pathway present.

- LipA, Lipoate synthase (COG0320; EC 2.8.1.8): C6568_RS07530 (WP_106683561.1, 338 aa)
  [[Fe-S] cluster scaffold protein carrying a second [4Fe-4S](2+) cluster] + N(6)-octanoyl-L-lysyl-[protein] + 2 oxidized [2Fe-2S]-[ferredoxin] + 2 S-adenosyl-L-methionine + 4 H(+) = [[Fe-S] cluster scaffold protein] + N(6)-[(R)-dihydrolipoyl]-L-lysyl-[protein] + 4 Fe(3+) + 2 hydrogen sulfide + 2 5'-deoxyadenosine + 2 L-methionine + 2 reduced [2Fe-2S]-[ferredoxin]
- LipB, Lipoate-protein ligase B (COG0321; EC 2.3.1.181): C6568_RS07525 (WP_234026807.1, 213 aa)
  octanoyl-[ACP] + L-lysyl-[protein] = N(6)-octanoyl-L-lysyl-[protein] + holo-[ACP] + H(+)
Not found in this genome: LplA (COG0095)

Pathway or system: Lipoate biosynthesis.
